Organism: Oryza alta
Source: MapMan bin assignment (PLAZA 5.0)

Genes assigned to this bin (10):
GWHGAZTO044484, GWHGAZTO044485, GWHGAZTO044490, GWHGAZTO044495, GWHGAZTO046810, GWHGAZTO091973, GWHGAZTO091975, GWHGAZTO091978, GWHGAZTO091982, GWHGAZTO093645

MapMan bin: Cell wall organisation > hemicellulose > mixed-linked glucan > D-glucan synthase (CSLF)
Identifier: 21.2.4.1
Parent bin: Cell wall organisation > hemicellulose > mixed-linked glucan
